# Folate transport and metabolism - Azoarcus olearius BH72
KEGG pathway azo04981
Organism: Azoarcus olearius BH72 (Prokaryotes > Bacteria > Betaproteobacteria > Azoarcus)
The steps and any description are KEGG's general ones. This genome's genes are matched to them by orthology.
Class: Organismal Systems > Digestive system

Genes
* folA (azo3198): FolA protein [K00287; EC 1.5.1.3]
* glyA (azo2801): serine hydroxymethyltransferase [K00600; EC 2.1.2.1]
* thyA (azo3197): thymidylate synthase [K00560; EC 2.1.1.45]
* metH (azo3726): probable methionine synthase [K00548; EC 2.1.1.13]
